Novobiocin biosynthesis - Marinobacterium aestuarii
KEGG pathway mars00401
Organism: Marinobacterium aestuarii (Prokaryotes > Bacteria > other Gammaproteobacteria > Marinobacterium)
The steps and any description are KEGG's general ones. This genome's genes are matched to them by orthology.
Class: Metabolism > Biosynthesis of other secondary metabolites

Reactions
* L-Tyrosine <=> 3-(4-Hydroxyphenyl)pyruvate. L-Tyrosine + 2-Oxoglutarate <=> 3-(4-Hydroxyphenyl)pyruvate + L-Glutamate (R00734, EC 2.6.1.1, 2.6.1.9). Catalysed by aspartate aminotransferase: A8C75_14880; histidinol-phosphate aminotransferase: A8C75_05010, A8C75_07605.
* Prephenate => 3-(4-Hydroxyphenyl)pyruvate. Prephenate + NAD+ <=> 3-(4-Hydroxyphenyl)pyruvate + CO2 + NADH + H+ (R01728, EC 1.3.1.12). Catalysed by cyclohexadieny/prephenate dehydrogenase / 3-phosphoshikimate 1-carboxyvinyltransferase: A8C75_05015.
